Gluconeogenesis in Orrella marina

Class: Carbohydrate biosynthesis. Proteins placed by automatic annotation (unreviewed entries).

Member: phosphoenolpyruvate carboxykinase (GTP) (EC 4.1.1.32). Genes: pckG (DBV39_03040, A0A2R4XGB5)
  oxaloacetate + GTP = phosphoenolpyruvate + GDP + CO2 [RHEA:10388]
Member: pyruvate, water dikinase (EC 2.7.9.2). Genes: DBV39_05380 (A0A2R4XHK2)
  pyruvate + ATP + H2O = phosphoenolpyruvate + AMP + phosphate + 2 H(+) [RHEA:11364]
Member: glucose-6-phosphate isomerase (EC 5.3.1.9). Genes: pgi (DBV39_12260, A0A2R4XKP2)
  alpha-D-glucose 6-phosphate = beta-D-fructose 6-phosphate [RHEA:11816]
Member: triose-phosphate isomerase (EC 5.3.1.1). Genes: tpiA (DBV39_10590, A0A2R4XJY7)
  D-glyceraldehyde 3-phosphate = dihydroxyacetone phosphate [RHEA:18585]
